Menaquinone biosynthesis in Qipengyuania flava 21-3

Genome GCF_008932225.1 (Alphaproteobacteria); 4 of 12 orthologous groups present.

- MenH, 2-succinyl-6-hydroxy-2,4-cyclohexadiene-1-carboxylate synthase (COG0596; EC 4.2.99.20): D0Y83_RS00700 (WP_050599570.1, 323 aa), D0Y83_RS00785 (WP_151884731.1, 295 aa), D0Y83_RS02325 (WP_067464925.1, 290 aa), D0Y83_RS03845 (WP_151885035.1, 247 aa), D0Y83_RS04430 (WP_151885096.1, 299 aa), D0Y83_RS07590 (WP_151885479.1, 326 aa), D0Y83_RS07840 (WP_151885510.1, 300 aa), D0Y83_RS07980 (WP_192796856.1, 319 aa), D0Y83_RS08105 (WP_067502075.1, 288 aa), D0Y83_RS10100 (WP_151885759.1, 375 aa), D0Y83_RS11145 (WP_151885895.1, 304 aa), D0Y83_RS11285 (WP_151885916.1, 320 aa), D0Y83_RS12105 (WP_151886016.1, 251 aa)
- MenE/FadK, O-succinylbenzoic acid-CoA ligase (COG0318; EC 6.2.1.26): D0Y83_RS00710 (WP_151884728.1, 536 aa), D0Y83_RS02765 (WP_067465154.1, 557 aa), D0Y83_RS03920 (WP_151885049.1, 515 aa), D0Y83_RS04280 (WP_067465717.1, 564 aa), D0Y83_RS04360 (WP_067675485.1, 517 aa), D0Y83_RS07615 (WP_151885481.1, 516 aa), D0Y83_RS09205 (WP_151885639.1, 541 aa), D0Y83_RS11615 (WP_225982124.1, 504 aa), D0Y83_RS11700 (WP_067507696.1, 533 aa), D0Y83_RS14170 (WP_151886243.1, 561 aa), D0Y83_RS14200 (WP_225982160.1, 600 aa), D0Y83_RS14620 (WP_225982303.1, 557 aa), D0Y83_RS15545 (WP_067505744.1, 577 aa)
- FadM, 1,4-dihydroxy-2-naphthoyl-CoA hydrolase (COG0824; EC 3.1.2.28): D0Y83_RS00325 (WP_054526858.1, 139 aa), D0Y83_RS04245 (WP_172603118.1, 130 aa), D0Y83_RS05415 (WP_094064176.1, 154 aa), D0Y83_RS14395 (WP_067468175.1, 141 aa)
- MtnN, Futalosine hydrolase (COG0775; EC 3.2.2.26): D0Y83_RS12065 (WP_224801704.1, 490 aa)
Not found in this genome: MenF (COG1169), MenD (COG1165), MenC (COG1441), MenB (COG0447), MenA (COG1575), MqnA (COG1427), Add (COG1816), MqnD (COG2107)
